A KEGG organism pathway
Organism: Mumia qirimensis (Prokaryotes > Bacteria > Actinomycetota > Mumia)
Projected from a reference pathway through KEGG orthologs, so not all of it need apply to this organism.
Only part of this genome's gene assignments is listed here.

## Reaction sequence 1 (genes listed for only part of it)
1) L-Methionine => S-Adenosyl-L-methionine. Orthophosphate + Diphosphate + S-Adenosyl-L-methionine <=> ATP + L-Methionine + H2O (R00177, EC 2.5.1.6). Catalysed by S-adenosylmethionine synthetase: metK (AB3M34_10285).
2) S-Adenosyl-L-methionine => S-Adenosyl-L-homocysteine. Reaction R04858.
3) S-Adenosyl-L-homocysteine => L-Homocysteine. S-Adenosyl-L-homocysteine + H2O <=> Adenosine + L-Homocysteine (R00192, EC 3.13.2.1). Catalysed by adenosylhomocysteinase: ahcY (AB3M34_17595).
4) L-Serine + L-Homocysteine => L-Cystathionine. Reaction R01290.

## Further reactions
- Tetrahydrofolate <=> 5,10-Methylenetetrahydrofolate. 5,10-Methylenetetrahydrofolate + Glycine + H2O <=> Tetrahydrofolate + L-Serine (R00945, EC 2.1.2.1). Catalysed by glycine hydroxymethyltransferase: glyA (AB3M34_00085).
- Choline => Betaine aldehyde. Choline + Acceptor <=> Betaine aldehyde + Reduced acceptor (R01025, EC 1.1.99.1). Catalysed by choline dehydrogenase: betA (AB3M34_16410).
- Tetrahydrofolate <=> 5,10-Methylenetetrahydrofolate. [Protein]-S8-aminomethyldihydrolipoyllysine + Tetrahydrofolate <=> Dihydrolipoylprotein + 5,10-Methylenetetrahydrofolate + Ammonia (R04125, EC 2.1.2.10). Catalysed by glycine cleavage system T protein (aminomethyltransferase): gcvT (AB3M34_08775).
- 5,10-Methenyltetrahydrofolate => Folinic acid. Folinic acid <=> 5,10-Methenyltetrahydrofolate + H2O (R02300, EC 2.1.2.10). Catalysed by glycine cleavage system T protein (aminomethyltransferase): gcvT.
- 5,10-Methenyltetrahydrofolate => Tetrahydrofolate. 5'-Phosphoribosylglycinamide + 5,10-Methenyltetrahydrofolate + H2O <=> 5'-Phosphoribosyl-N-formylglycinamide + Tetrahydrofolate (R04326, EC 2.1.2.2). Catalysed by phosphoribosylglycinamide formyltransferase 1: purN (AB3M34_18105).
- 10-Formyltetrahydrofolate => Tetrahydrofolate. 10-Formyltetrahydrofolate + H2O <=> Formate + Tetrahydrofolate (R00944, EC 3.5.1.10). Catalysed by formyltetrahydrofolate deformylase: purU (AB3M34_16395), purU (AB3M34_18030).
- 10-Formyltetrahydrofolate <=> Tetrahydrofolate. 10-Formyltetrahydrofolate + 5'-Phosphoribosylglycinamide <=> Tetrahydrofolate + 5'-Phosphoribosyl-N-formylglycinamide (R04325, EC 2.1.2.2). Catalysed by phosphoribosylglycinamide formyltransferase 1: purN.
- 10-Formyltetrahydrofolate <=> Tetrahydrofolate. 10-Formyltetrahydrofolate + 1-(5'-Phosphoribosyl)-5-amino-4-imidazolecarboxamide <=> Tetrahydrofolate + 1-(5'-Phosphoribosyl)-5-formamido-4-imidazolecarboxamide (R04560, EC 2.1.2.3). Catalysed by phosphoribosylaminoimidazolecarboxamide formyltransferase / IMP cyclohydrolase: purH (AB3M34_18100).
- L-Homocysteine => L-Methionine. S-Methyl-L-methionine + L-Homocysteine <=> 2 L-Methionine (R11063, EC 2.1.1.10). Catalysed by homocysteine S-methyltransferase: mmuM (AB3M34_08260).

## Other genes on the map
- gcvP (AB3M34_10990): glycine cleavage system P protein (glycine dehydrogenase) [K00281; EC 1.4.4.2]
- lpdA (AB3M34_08760): dihydrolipoyl dehydrogenase [K00382; EC 1.8.1.4]
- lpdA (AB3M34_20125): dihydrolipoyl dehydrogenase [K00382; EC 1.8.1.4]
- gcvH (AB3M34_10965): glycine cleavage system H protein [K02437]

Name of this pathway: One carbon pool by folate - Mumia qirimensis
KEGG pathway mqr00670
Class: Metabolism > Metabolism of cofactors and vitamins

## Modules complete in this genome
- Glycine cleavage system (M00621)
